Lipid IV(A) biosynthesis in Nitrosomonas marina

Class: Glycolipid biosynthesis. Proteins placed by automatic annotation (unreviewed entries).

Sub-pathway: lipid IV(A) from (3R)-3-hydroxytetradecanoyl-[acyl-carrier-protein] and UDP-N-acetyl-alpha-D-glucosamine
Step 6 of 6: tetraacyldisaccharide 4'-kinase (EC 2.7.1.130). Genes: lpxK (SAMN05216326_10727, A0A1I0AFP2)
  a lipid A disaccharide + ATP = a lipid IVA + ADP + H(+) [RHEA:67840]
